Phospholipid biosynthesis in Leptodesmis sichuanensis A121

Genome GCF_021379005.1 (Cyanobacteriota); 4 of 8 orthologous groups present.

- PlsC, 1-acyl-sn-glycerol-3-phosphate acyltransferase (COG0204; EC 2.3.1.51): KIK02_RS04085 (WP_233747088.1, 219 aa), KIK02_RS04740 (WP_233747450.1, 240 aa), KIK02_RS04925 (WP_233747517.1, 212 aa), KIK02_RS08170 (WP_233748109.1, 402 aa), KIK02_RS08900 (WP_233748245.1, 316 aa), KIK02_RS16225 (WP_233743633.1, 355 aa), KIK02_RS23025 (WP_233744841.1, 277 aa), KIK02_RS23660 (WP_233744959.1, 282 aa)
- CdsA, CDP-diglyceride synthetase (COG0575; EC 2.7.7.41): KIK02_RS13625 (WP_233743160.1, 294 aa)
- Cls, Phosphatidylserine/phosphatidylglycerophosphate/cardiolipin synthase (COG1502; EC 2.7.8.8): KIK02_RS04945 (WP_315874563.1, 539 aa), KIK02_RS12300 (WP_315874472.1, 480 aa)
- PgsA, Phosphatidylglycerophosphate synthase (COG0558; EC 2.7.8.5): KIK02_RS13095 (WP_233748907.1, 190 aa)
Not found in this genome: PlsB (COG2937), Psd (COG0688), PgpA (COG1267), PgpB (COG0671)
